# Base excision repair - Rivularia sp. PCC 7116
KEGG pathway riv03410
Organism: Rivularia sp. PCC 7116 (Prokaryotes > Bacteria > Cyanobacteriota > Rivularia)
Derived from the reference map by orthology, which does not show that the pathway is active here.
Class: Genetic Information Processing > Replication and repair

Genes
Riv7116_1410: endonuclease III [K10773; EC 3.2.2.-, 4.2.99.18]
Riv7116_0772: Uracil-DNA glycosylase [K03648; EC 3.2.2.27]
Riv7116_2675: A/G-specific DNA glycosylase [K03575; EC 3.2.2.31]
Riv7116_1501: formamidopyrimidine-DNA glycosylase Fpg [K10563; EC 3.2.2.23, 4.2.99.18]
Riv7116_6597: 3-methyladenine DNA glycosylase/8-oxoguanine DNA glycosylase [K01247; EC 3.2.2.21]
Riv7116_0694: uracil-DNA glycosylase, family 4 [K21929; EC 3.2.2.27]
Riv7116_0898: Exodeoxyribonuclease III [K01142; EC 3.1.11.2]
Riv7116_1199: DNA polymerase I [K02335; EC 2.7.7.7]
Riv7116_1092: putative exonuclease, RecJ [K07462; EC 3.1.-.-]
Riv7116_6815: single-stranded-DNA-specific exonuclease RecJ [K07462; EC 3.1.-.-]
Riv7116_3268: DNA ligase, NAD-dependent [K01972; EC 6.5.1.2]
